Organism: Manganibacter manganicus. Proteins placed by automatic annotation (unreviewed entries).

Sub-pathway: glycine from L-threonine
Step 1 of 2: L-threonine 3-dehydrogenase (EC 1.1.1.103). Genes: tdh (BFN67_03055, A0A1V8RRU7)
  L-threonine + NAD(+) = (2S)-2-amino-3-oxobutanoate + NADH + H(+) [RHEA:13161]
Step 2 of 2: glycine C-acetyltransferase (EC 2.3.1.29). Genes: kbl (BFN67_03050, A0A1V8RRR6)
  glycine + acetyl-CoA = (2S)-2-amino-3-oxobutanoate + CoA [RHEA:20736]

Pathway: L-threonine degradation via oxydo-reductase pathway (amino-acid degradation) in Manganibacter manganicus.
